Sulfur metabolism in Maribacter arcticus DSM 23546
Subsystem of EMBL GEMs Maribacter arcticus DSM 23546, a genome-scale metabolic model of Maribacter arcticus DSM 23546. It holds 4 reactions and 1 gene.
The model file names no subsystems; reactions are grouped by the subsystem or pathway that their identifiers have in BiGG, VMH, KEGG or MetaCyc, so a group may be only a fragment of its pathway.

1. FMNH2 dependent monooxygenase (FDMOtau)
   Reduced FMN + O2 + Taurine => Aminoacetaldehyde + FMN + H+ + H2O + Sulfite  (cytosol)

2. Aminoacetaldehyde oxidation (ALDD31)
   Aminoacetaldehyde + H2O + NAD+ => Glycine + 2 H+ + NADH  (cytosol)
   Genes: WP_079510525.1

3. Thiosulfate Reductase (TSULR3e), EC 2.8.1.3
   2 Reduced glutathione + Thiosulfate <=> Oxidized glutathione + Hydrogen sulfide + Sulfite  (cytosol)

4. PAPSSH, EC 3.6.2.2
   H2O + 3'-Phosphoadenylyl sulfate => 2 H+ + Adenosine 3',5'-bisphosphate + Sulfate  (cytosol)